A KEGG organism pathway
Organism: Paenibacillus crassostreae (Prokaryotes > Bacteria > Bacilli > Paenibacillus)
Projected from a reference pathway through KEGG orthologs, so not all of it need apply to this organism.
Only part of this genome's gene assignments is listed here.

## Interactions and regulation (reference wiring, genes placed by orthology)
  Key: -> activation, -| inhibition, => induced expression, =| repressed expression, --- binding, -+- dissociation, ..> indirect effect, -/- lost interaction, ... state change.
  Vancomycin is linked to LPB68_01245 [vanSB] (relation type not given)

## Genes
  LPB68_05230: phospho-N-acetylmuramoyl-pentapeptide-transferase [K01000; EC 2.7.8.13]
  LPB68_08265: alanine racemase [K01775; EC 5.1.1.1]
  LPB68_15965: D-alanine--D-alanine ligase A [K01921; EC 6.3.2.4]
  LPB68_05235: UDP-N-acetylmuramoyl-tripeptide--D-alanyl-D-alanine ligase [K01929; EC 6.3.2.10]
  LPB68_05215: undecaprenyldiphospho-muramoylpentapeptide beta-N-acetylglucosaminyltransferase [K02563; EC 2.4.1.227]
  LPB68_09910: UDP-N-acetylglucosamine--N-acetylmuramyl-(pentapeptide) pyrophosphoryl-undecaprenol N-acetylglucosamine transferase [K02563; EC 2.4.1.227]
  LPB68_09505: peptidase M15 [K07260; EC 3.4.17.14]
  LPB68_01245: hypothetical protein [K18345; EC 2.7.13.3]

This pathway is Vancomycin resistance - Paenibacillus crassostreae.
KEGG pathway pcx01502
Class: Human Diseases > Drug resistance: antimicrobial
